# Methane metabolism - Shewanella benthica
KEGG pathway sbk00680
Organism: Shewanella benthica (Prokaryotes > Bacteria > other Gammaproteobacteria > Shewanella)
Derived from the reference map by orthology, which does not show that the pathway is active here.
Class: Metabolism > Energy metabolism

[Formaldehyde assimilation, serine pathway (module M00346, partly present)]
(1) Glycine => L-Serine. 5,10-Methylenetetrahydrofolate + Glycine + H2O <=> Tetrahydrofolate + L-Serine (R00945, EC 2.1.2.1). Catalysed by glycine hydroxymethyltransferase: glyA (SHEWBE_3857).
(2) L-Serine => Hydroxypyruvate. L-Serine + Glyoxylate <=> Hydroxypyruvate + Glycine (R00588, EC 2.6.1.45). Catalysed by alanine-glyoxylate transaminase / serine-glyoxylate transaminase / serine-pyruvate transaminase: SHEWBE_0015.
(3) Hydroxypyruvate => D-Glycerate. D-Glycerate + NAD+ <=> Hydroxypyruvate + NADH + H+ (R01388, EC 1.1.1.29). Catalysed by glycerate dehydrogenase: SHEWBE_4210.
(4) D-Glycerate => 2-Phospho-D-glycerate. Reaction R08572. No gene is listed for this step.
(5) 2-Phospho-D-glycerate <=> Phosphoenolpyruvate. 2-Phospho-D-glycerate <=> Phosphoenolpyruvate + H2O (R00658, EC 4.2.1.11). Catalysed by enolase 1/2/3: eno (SHEWBE_3839).
(6) Phosphoenolpyruvate => Oxaloacetate. Orthophosphate + Oxaloacetate <=> H2O + Phosphoenolpyruvate + CO2 (R00345, EC 4.1.1.31). Catalysed by phosphoenolpyruvate carboxylase: ppc (SHEWBE_0864).
(7) Oxaloacetate => (S)-Malate. (S)-Malate + NAD+ <=> Oxaloacetate + NADH + H+ (R00342, EC 1.1.1.37). Catalysed by malate dehydrogenase: mdh (SHEWBE_4231).
(8) (S)-Malate => L-Malyl-CoA. Reaction R01256. No gene is listed for this step.
(9) L-Malyl-CoA => Glyoxylate. Reaction R00473. No gene is listed for this step.
(10) Glyoxylate => Glycine. Reaction R00588 (SHEWBE_0015), as in step 2 of module M00346.

[Serine biosynthesis, glycerate-3P => serine (module M00020, partly present)]
(1) 3-Phospho-D-glycerate => 3-Phosphonooxypyruvate. Reaction R01513. No gene is listed for this step.
(2) 3-Phosphonooxypyruvate => O-Phospho-L-serine. O-Phospho-L-serine + 2-Oxoglutarate <=> 3-Phosphonooxypyruvate + L-Glutamate (R04173, EC 2.6.1.52). Catalysed by phosphoserine aminotransferase: serC (SHEWBE_2788).
(3) O-Phospho-L-serine => L-Serine. O-Phospho-L-serine + H2O <=> L-Serine + Orthophosphate (R00582, EC 3.1.3.3). Catalysed by phosphoserine phosphatase: SHEWBE_3914.

[Formaldehyde assimilation, xylulose monophosphate pathway (module M00344, partly present)]
(1) Formaldehyde => Glycerone. Reaction R01440. No gene is listed for this step.
(2) Glycerone => Glycerone phosphate. Reaction R01011. No gene is listed for this step.
(3) Glycerone phosphate <=> D-Fructose 1,6-bisphosphate. D-Fructose 1,6-bisphosphate <=> Glycerone phosphate + D-Glyceraldehyde 3-phosphate (R01068, EC 4.1.2.13). Catalysed by fructose-bisphosphate aldolase, class II: fda (SHEWBE_1454).
(4) D-Fructose 1,6-bisphosphate => D-Fructose 6-phosphate. D-Fructose 1,6-bisphosphate + H2O <=> D-Fructose 6-phosphate + Orthophosphate (R00762, EC 3.1.3.11). Catalysed by fructose-1,6-bisphosphatase I: fbp (SHEWBE_1283).

[Further reactions]
Acetate <=> Acetyl phosphate. ATP + Acetate <=> ADP + Acetyl phosphate (R00315, EC 2.7.2.1). Catalysed by acetate kinase: ackA (SHEWBE_3381).
Acetyl phosphate <=> Acetyl-CoA. Acetyl-CoA + Orthophosphate <=> CoA + Acetyl phosphate (R00230, EC 2.3.1.8). Catalysed by phosphate acetyltransferase: pta (SHEWBE_3382).
Acetate <=> Acetyl-CoA. ATP + Acetate + CoA <=> AMP + Diphosphate + Acetyl-CoA (R00235, EC 6.2.1.1). Catalysed by acetyl-CoA synthetase: acs (SHEWBE_2350).
(2R)-3-Sulfolactate => 3-Sulfopyruvate. (2R)-3-Sulfolactate + NAD+ <=> 3-Sulfopyruvate + NADH + H+ (R07136, EC 1.1.1.37). Catalysed by malate dehydrogenase: mdh.
L-Serine => 5,10-Methylenetetrahydromethanopterin. L-Serine + 5,6,7,8-Tetrahydromethanopterin <=> 5,10-Methylenetetrahydromethanopterin + Glycine + H2O (R09099, EC 2.1.2.1). Catalysed by glycine hydroxymethyltransferase: glyA.
2-Phospho-D-glycerate <=> 3-Phospho-D-glycerate (R01518, EC 5.4.2.12). Catalysed by 2,3-bisphosphoglycerate-independent phosphoglycerate mutase: gpmI (SHEWBE_0497).
Formate => CO2. Formate + NAD+ <=> H+ + CO2 + NADH (R00519, EC 1.17.1.9). Catalysed by formate dehydrogenase major subunit: SHEWBE_0432, SHEWBE_0436, SHEWBE_1308; formate dehydrogenase iron-sulfur subunit: fdhB (SHEWBE_0431), fdhB (SHEWBE_0435); formate dehydrogenase subunit gamma: SHEWBE_0430, SHEWBE_0434.
Pyruvate => Phosphoenolpyruvate. ATP + Pyruvate + H2O <=> AMP + Phosphoenolpyruvate + Orthophosphate (R00199, EC 2.7.9.2). Catalysed by pyruvate, water dikinase: ppsA (SHEWBE_2358).
S-(Hydroxymethyl)glutathione => S-Formylglutathione. S-(Hydroxymethyl)glutathione + NAD+ <=> S-Formylglutathione + NADH + H+ (R06983, EC 1.1.1.284). Catalysed by S-(hydroxymethyl)glutathione dehydrogenase / alcohol dehydrogenase: frmA (SHEWBE_3965).
S-Formylglutathione => Formate. S-Formylglutathione + H2O <=> Formate + Glutathione (R00527, EC 3.1.2.12). Catalysed by S-formylglutathione hydrolase: frmC (SHEWBE_3964).
Methylamine => N-Methyl-L-glutamate. Methylamine + L-Glutamate <=> Ammonia + N-Methyl-L-glutamate (R01586, EC 2.1.1.21). Catalysed by methylamine---glutamate N-methyltransferase subunit C: SHEWBE_4098.

[Other genes on the map]
torD (SHEWBE_3880): Chaperone protein TorD [K03533]
